Organism: Methylomicrobium album BG8. Proteins placed by automatic annotation (unreviewed entries).

Sub-pathway: D-glycero-alpha-D-manno-heptose 7-phosphate and D-glycero-beta-D-manno-heptose 7-phosphate from sedoheptulose 7-phosphate
Step 1 of 1: D-sedoheptulose-7-phosphate isomerase (EC 5.3.1.28). Genes: gmhA (Metal_0861, H8GFT9)
  2 D-sedoheptulose 7-phosphate = D-glycero-alpha-D-manno-heptose 7-phosphate + D-glycero-beta-D-manno-heptose 7-phosphate [RHEA:27489]

Pathway: D-glycero-D-manno-heptose 7-phosphate biosynthesis (carbohydrate biosynthesis) in Methylomicrobium album BG8.
